MapMan bin: Multi-process regulation > circadian clock system > morning element regulation
Species: Lotus japonicus
Database: MapMan bin assignment (MapMan store resource 543)
Identifier: 27.1.5
Parent bin: Multi-process regulation > circadian clock system
Child terms with annotated genes: Multi-process regulation > circadian clock system > morning element regulation > activation factor (LWD) (1); Multi-process regulation > circadian clock system > morning element regulation > activation factor (TCP20) (1); Multi-process regulation > circadian clock system > morning element regulation > repression factor (TZP) (2)

Multi-process regulation > circadian clock system > morning element regulation > activation factor (LWD) (1):
lotjagi1g1v0637200

Multi-process regulation > circadian clock system > morning element regulation > activation factor (TCP20) (1):
lotjagi1g1v0627400

Multi-process regulation > circadian clock system > morning element regulation > repression factor (TZP) (2):
lotjagi2g1v0451800, lotjagi5g1v0186700
